Sterol biosynthesis in Salix brachista

Class: Steroid biosynthesis. Proteins placed by automatic annotation (unreviewed entries).

Member: 24-methylenesterol C-methyltransferase (EC 2.1.1.143). Genes: DKX38_008635 (A0A5N5MTH8), DKX38_001885 (A0A5N5NLA5)
  24-methylidenelophenol + S-adenosyl-L-methionine = (Z)-24-ethylidenelophenol + S-adenosyl-L-homocysteine + H(+) [RHEA:21044]
Other members. Genes: DKX38_024801 (A0A5N5JN64), DKX38_013988 (A0A5N5LE13)
